AGORA2 Collinsella aerofaciens ERR1022282: Heme synthesis
Organism: Collinsella aerofaciens ERR1022282
7 reactions and 1 gene.

1. Ferrochelatase, Cytosol
   Fe2+ + Protoporphyrin => 2 H+ + Protoheme  (cytosol)
   MetaNetX MNXR70157

2. glutamate-1-semialdehyde aminotransferase, EC 5.4.3.8
   L-Glutamate 1-semialdehyde <=> 5-Amino-4-oxopentanoate  (cytosol)
   MetaNetX MNXR2422

3. Porphobilinogen Synthase, EC 4.2.1.24
   2 5-Amino-4-oxopentanoate => 2 H2O + H+ + Porphobilinogen  (cytosol)
   Rhea 24067; KEGG R00036; MetaNetX MNXR103095

4. Hydroxymethylbilane Synthase, EC 2.5.1.61, 4.3.1.8
   H2O + 4 Porphobilinogen => Hydroxymethylbilane + 4 Ammonium  (cytosol)
   Rhea 13188; KEGG R00084; MetaNetX MNXR100658

5. Uroporphyrinogen-Iii Synthase, EC 4.2.1.75
   Hydroxymethylbilane => H2O + Uroporphyrinogen III  (cytosol)
   KEGG R03165; MetaNetX MNXR105139

6. Uroporphyrinogen Decarboxylase (Uroporphyrinogen Iii), EC 4.1.1.37
   4 H+ + Uroporphyrinogen III => 4 CO2 + Coproporphyrinogen III  (cytosol)
   KEGG R03197; MetaNetX MNXR105140

7. Coproporphyrinogen Oxidase (O2 Required), EC 1.3.3.3
   Coproporphyrinogen III + 2 H+ + O2 => 2 CO2 + 2 H2O + Protoporphyrinogen IX  (cytosol)
   Genes: ERR1022282.contigs.RAST.CDS.1687
   Rhea 18260; KEGG R03220; MetaNetX MNXR96880